Glyoxylate cycle in Trichophyton interdigitale MR816

Class: Carbohydrate metabolism. Proteins placed by automatic annotation (unreviewed entries).

Sub-pathway: (S)-malate from isocitrate
Step 2 of 2: malate synthase (EC 2.3.3.9). Genes: H109_06214 (A0A059J1Y3)
  glyoxylate + acetyl-CoA + H2O = (S)-malate + CoA + H(+) [RHEA:18181]
